L-methionine biosynthesis via de novo pathway in Ureibacillus chungkukjangi

Class: Amino-acid biosynthesis. Proteins placed by automatic annotation (unreviewed entries).

Sub-pathway: L-homoserine from L-aspartate
Step 1 of 3: aspartate kinase (EC 2.7.2.4). Genes: BJ095_10736 (A0A318TPL8), BJ095_101189 (A0A318TZ38)
  L-aspartate + ATP = 4-phospho-L-aspartate + ADP [RHEA:23776]
Step 2 of 3: aspartate-semialdehyde dehydrogenase (EC 1.2.1.11). Genes: asd (BJ095_12032, A0A318TJ69)
  L-aspartate 4-semialdehyde + phosphate + NADP(+) = 4-phospho-L-aspartate + NADPH + H(+) [RHEA:24284]
Step 3 of 3: homoserine dehydrogenase (EC 1.1.1.3). Genes: BJ095_12918 (A0A318TGL6), BJ095_12737 (A0A318THM1)
  L-homoserine + NADP(+) = L-aspartate 4-semialdehyde + NADPH + H(+) [RHEA:15761]

Sub-pathway: L-methionine from L-homocysteine (MetE route)
Step 1 of 1: 5-methyltetrahydropteroyltriglutamate--homocysteine S-methyltransferase (EC 2.1.1.14). Genes: metE (BJ095_108134, A0A318TPA0)
  5-methyltetrahydropteroyltri-L-glutamate + L-homocysteine = tetrahydropteroyltri-L-glutamate + L-methionine [RHEA:21196]

Sub-pathway: L-methionine from L-homocysteine (MetH route)
Step 1 of 1: methionine synthase (EC 2.1.1.13). Genes: BJ095_12327 (A0A318TMT7)
  (6S)-5-methyl-5,6,7,8-tetrahydrofolate + L-homocysteine = (6S)-5,6,7,8-tetrahydrofolate + L-methionine [RHEA:11172]

Sub-pathway: O-acetyl-L-homoserine from L-homoserine
Step 1 of 1: homoserine O-acetyltransferase (EC 2.3.1.31). Genes: metAA (BJ095_105185, A0A318TS06)
  L-homoserine + acetyl-CoA = O-acetyl-L-homoserine + CoA [RHEA:13701]
